A KEGG organism pathway
Organism: Sphingomonas lutea (Prokaryotes > Bacteria > Alphaproteobacteria > Sphingomonas)
Genes are placed on KEGG's reference pathway by orthology. The organism may not use every step.
Only part of this genome's gene assignments is listed here.

Genes:
- dnaK (H9L13_10225): molecular chaperone DnaK [K04043]
- groL (H9L13_11790): chaperonin GroEL [K04077; EC 5.6.1.7]

This pathway is Integrated stress response (ISR) signaling pathway - Sphingomonas lutea.
KEGG pathway slut04156
Class: Cellular Processes > Cell growth and death
